Phosphonate and phosphinate metabolism - Xanthobacter dioxanivorans
KEGG pathway xdi00440
Organism: Xanthobacter dioxanivorans (Prokaryotes > Bacteria > Alphaproteobacteria > Xanthobacter)
The steps and any description are KEGG's general ones. This genome's genes are matched to them by orthology.
Class: Metabolism > Metabolism of other amino acids

## Reactions
  Methylphosphonate => alpha-D-Ribose 1-methylphosphonate 5-triphosphate. ATP + Methylphosphonate <=> alpha-D-Ribose 1-methylphosphonate 5-triphosphate + Adenine (R10185, EC 2.7.8.37). Catalysed by alpha-D-ribose 1-methylphosphonate 5-triphosphate synthase subunit PhnL: phnL (EZH22_03735); alpha-D-ribose 1-methylphosphonate 5-triphosphate synthase subunit PhnI: EZH22_03720; alpha-D-ribose 1-methylphosphonate 5-triphosphate synthase subunit PhnH: phnH (EZH22_03715); alpha-D-ribose 1-methylphosphonate 5-triphosphate synthase subunit PhnG: phnG (EZH22_03710).
  alpha-D-Ribose 1-methylphosphonate 5-triphosphate => alpha-D-Ribose 1-methylphosphonate 5-phosphate. alpha-D-Ribose 1-methylphosphonate 5-triphosphate + H2O <=> alpha-D-Ribose 1-methylphosphonate 5-phosphate + Diphosphate (R10186, EC 3.6.1.63). Catalysed by alpha-D-ribose 1-methylphosphonate 5-triphosphate diphosphatase: EZH22_03740, EZH22_08355.
  alpha-D-Ribose 1,2-cyclic phosphate 5-phosphate => D-Ribose 1,5-bisphosphate. alpha-D-Ribose 1,2-cyclic phosphate 5-phosphate + H2O <=> D-Ribose 1,5-bisphosphate (R10205, EC 3.1.4.55). Catalysed by phosphoribosyl 1,2-cyclic phosphate phosphodiesterase: EZH22_20655.
